Pathway: Lysine biosynthesis - Candidatus Nitrosocosmicus franklandianus
KEGG pathway nfn00300
Organism: Candidatus Nitrosocosmicus franklandianus (Prokaryotes > Archaea > Nitrososphaerota > Nitrosocosmicus)
The steps and any description are KEGG's general ones. This genome's genes are matched to them by orthology.
Class: Metabolism > Amino acid metabolism

## Lysine biosynthesis, mediated by LysW, 2-aminoadipate => lysine (module M00031, complete in this genome)
(1) L-2-Aminoadipate => LysW-gamma-L-alpha-aminoadipate. L-2-Aminoadipate + alpha-Aminoadipate carrier protein LysW + ATP <=> LysW-gamma-L-alpha-aminoadipate + ADP + Orthophosphate (R09775, EC 6.3.2.43). Catalysed by [lysine-biosynthesis-protein LysW]---L-2-aminoadipate ligase: lysX (NFRAN_2983), lysX (NFRAN_2990).
(2) LysW-gamma-L-alpha-aminoadipate => LysW-gamma-L-alpha-aminoadipyl 6-phosphate. LysW-gamma-L-alpha-aminoadipate + ATP <=> LysW-gamma-L-alpha-aminoadipyl 6-phosphate + ADP (R09776, EC 2.7.2.17). Catalysed by [amino group carrier protein]-L-2-aminoadipate/L-glutamate 6-kinase: lysZ (NFRAN_2985).
(3) LysW-gamma-L-alpha-aminoadipyl 6-phosphate => LysW-gamma-L-alpha-aminoadipate 6-semialdehyde. LysW-gamma-L-alpha-aminoadipyl 6-phosphate + NADPH + H+ <=> LysW-gamma-L-alpha-aminoadipate 6-semialdehyde + NADP+ + Orthophosphate (R09777, EC 1.2.1.103). Catalysed by [amino group carrier protein]-6-phospho-L-2-aminoadipate/5-phospho-L-glutamate reductase: lysY (NFRAN_2984).
(4) LysW-gamma-L-alpha-aminoadipate 6-semialdehyde => LysW-gamma-L-lysine. LysW-gamma-L-alpha-aminoadipate 6-semialdehyde + L-Glutamate <=> LysW-gamma-L-lysine + 2-Oxoglutarate (R09778, EC 2.6.1.118). Catalysed by [amino-group carrier protein]-gamma-(L-lysyl/L-ornithyl)-L-glutamate aminotransferase: argD (NFRAN_2986).
(5) LysW-gamma-L-lysine => L-Lysine. LysW-gamma-L-lysine + H2O <=> L-Lysine + alpha-Aminoadipate carrier protein LysW (R09779, EC 3.5.1.130). Catalysed by [amino group carrier protein]-lysine/ornithine hydrolase: dapE (NFRAN_2991).

## Further reactions
L-Aspartate => 4-Phospho-L-aspartate. ATP + L-Aspartate <=> ADP + 4-Phospho-L-aspartate (R00480, EC 2.7.2.4). Catalysed by aspartate kinase: NFRAN_0773, NFRAN_0885.
4-Phospho-L-aspartate => L-Aspartate 4-semialdehyde. L-Aspartate 4-semialdehyde + Orthophosphate + NADP+ <=> 4-Phospho-L-aspartate + NADPH + H+ (R02291, EC 1.2.1.11). Catalysed by aspartate-semialdehyde dehydrogenase: asd (NFRAN_1011).
meso-2,6-Diaminoheptanedioate => L-Lysine. meso-2,6-Diaminoheptanedioate <=> L-Lysine + CO2 (R00451, EC 4.1.1.20). Catalysed by diaminopimelate decarboxylase: lysA (NFRAN_1777).
L-Homoserine <=> L-Aspartate 4-semialdehyde. L-Homoserine + NAD+ <=> L-Aspartate 4-semialdehyde + NADH + H+ (R01773, EC 1.1.1.3). Catalysed by homoserine dehydrogenase: hom (NFRAN_3110).
L-Homoserine <=> L-Aspartate 4-semialdehyde. L-Homoserine + NADP+ <=> L-Aspartate 4-semialdehyde + NADPH + H+ (R01775, EC 1.1.1.3). Catalysed by homoserine dehydrogenase: hom.

## Other genes on the map
NFRAN_2989: conserved protein of unknown function [K05826]

## Modules complete in this genome
Lysine biosynthesis, mediated by LysW, 2-aminoadipate => lysine (M00031)
